Coenzyme F0 biosynthesis in Ktedonobacter racemifer DSM 44963

Class: Cofactor biosynthesis. Proteins placed by automatic annotation (unreviewed entries).

Member: 5-amino-6-(D-ribitylamino)uracil--L-tyrosine 4-hydroxyphenyl transferase (EC 2.5.1.147); 7,8-didemethyl-8-hydroxy-5-deazariboflavin synthase (EC 4.3.1.32). Genes: Krac_1419 (D6U1E6), Krac_1703 (D6U2S3)
  5-amino-6-(D-ribitylamino)uracil + L-tyrosine + S-adenosyl-L-methionine = 5-amino-5-(4-hydroxybenzyl)-6-(D-ribitylimino)-5,6-dihydrouracil + 2-iminoacetate + 5'-deoxyadenosine + L-methionine + H(+) [RHEA:55200]
  5-amino-5-(4-hydroxybenzyl)-6-(D-ribitylimino)-5,6-dihydrouracil + S-adenosyl-L-methionine = 7,8-didemethyl-8-hydroxy-5-deazariboflavin + 5'-deoxyadenosine + L-methionine + NH4(+) + H(+) [RHEA:55204]
